MapMan bin: Nucleotide metabolism > purines > GMP biosynthesis > AMP deaminase activities > N6-methylated-AMP deaminase (MAPDA/ADAL)
Species: Lupinus albus
Database: MapMan bin assignment (PLAZA 5.0)
Identifier: 6.1.2.1.2
Parent bin: Nucleotide metabolism > purines > GMP biosynthesis > AMP deaminase activities

Genes assigned to this bin (1):
- Lalb_Chr20g0118561
